Methylglyoxal degradation in Aspergillus homomorphus CBS 101889

Class: Secondary metabolite metabolism. Proteins placed by automatic annotation (unreviewed entries).

Sub-pathway: (R)-lactate from methylglyoxal
Step 1 of 2: lactoylglutathione lyase (EC 4.4.1.5). Genes: BO97DRAFT_402750 (A0A395IDT6)
  (R)-S-lactoylglutathione = methylglyoxal + glutathione [RHEA:19069]
Step 2 of 2: hydroxyacylglutathione hydrolase (EC 3.1.2.6). Genes: BO97DRAFT_476516 (A0A395I606)
  an S-(2-hydroxyacyl)glutathione + H2O = a 2-hydroxy carboxylate + glutathione + H(+) [RHEA:21864]
